Endocytosis in Komagataella phaffii GS115
Subsystem of ecModel_batch_improved (Yeast-Species-GEMs, ec_Komagataella_pastoris_GEM), a genome-scale metabolic model of Komagataella phaffii GS115. It holds 24 reactions and 2 genes.

- ATP + 1-phosphatidyl-1D-myo-inositol 4-phosphate (1-16:0, 2-16:1) -> ADP + H+ + 1-phosphatidyl-1D-myo-inositol 4,5-bisphosphate (1-16:0, 2-16:1) in the nucleus. PI 4-P 5-kinase (1-16:0, 2-16:1), nucleus (EC 2.7.1.68), encoded by PAS_chr1-1_0457.
- ATP + 1-phosphatidyl-1D-myo-inositol 4-phosphate (1-16:1, 2-16:1) -> ADP + H+ + 1-phosphatidyl-1D-myo-inositol 4,5-bisphosphate (1-16:1, 2-16:1) in the nucleus. PI 4-P 5-kinase (1-16:1, 2-16:1), nucleus (EC 2.7.1.68), encoded by PAS_chr1-1_0457.
- ATP + 1-phosphatidyl-1D-myo-inositol 4-phosphate (1-18:0, 2-16:1) -> ADP + H+ + 1-phosphatidyl-1D-myo-inositol 4,5-bisphosphate (1-18:0, 2-16:1) in the nucleus. PI 4-P 5-kinase (1-18:0, 2-16:1), nucleus (EC 2.7.1.68), encoded by PAS_chr1-1_0457.
- ATP + 1-phosphatidyl-1D-myo-inositol 4-phosphate (1-18:1, 2-16:1) -> ADP + H+ + 1-phosphatidyl-1D-myo-inositol 4,5-bisphosphate (1-18:1, 2-16:1) in the nucleus. PI 4-P 5-kinase (1-18:1, 2-16:1), nucleus (EC 2.7.1.68), encoded by PAS_chr1-1_0457.
- ATP + 1-phosphatidyl-1D-myo-inositol 4-phosphate (1-16:0, 2-18:1) -> ADP + H+ + 1-phosphatidyl-1D-myo-inositol 4,5-bisphosphate (1-16:0, 2-18:1) in the nucleus. PI 4-P 5-kinase (1-16:0, 2-18:1), nucleus (EC 2.7.1.68), encoded by PAS_chr1-1_0457.
- ATP + 1-phosphatidyl-1D-myo-inositol 4-phosphate (1-16:1, 2-18:1) -> ADP + H+ + 1-phosphatidyl-1D-myo-inositol 4,5-bisphosphate (1-16:1, 2-18:1) in the nucleus. PI 4-P 5-kinase (1-16:1, 2-18:1), nucleus (EC 2.7.1.68), encoded by PAS_chr1-1_0457.
- ATP + 1-phosphatidyl-1D-myo-inositol 4-phosphate (1-18:0, 2-18:1) -> ADP + H+ + 1-phosphatidyl-1D-myo-inositol 4,5-bisphosphate (1-18:0, 2-18:1) in the nucleus. PI 4-P 5-kinase (1-18:0, 2-18:1), nucleus (EC 2.7.1.68), encoded by PAS_chr1-1_0457.
- ATP + 1-phosphatidyl-1D-myo-inositol 4-phosphate (1-18:1, 2-18:1) -> ADP + H+ + 1-phosphatidyl-1D-myo-inositol 4,5-bisphosphate (1-18:1, 2-18:1) in the nucleus. PI 4-P 5-kinase (1-18:1, 2-18:1), nucleus (EC 2.7.1.68), encoded by PAS_chr1-1_0457.
- ATP + 1-phosphatidyl-1D-myo-inositol 4-phosphate (1-16:0, 2-16:1) -> H+ + ADP + 1-phosphatidyl-1D-myo-inositol 4,5-bisphosphate (1-16:0, 2-16:1) in the cell envelope. PI 4-P 5-kinase (1-16:0, 2-16:1), cell envelope (EC 2.7.1.68), encoded by PAS_chr1-1_0457.
- ATP + 1-phosphatidyl-1D-myo-inositol 4-phosphate (1-16:1, 2-16:1) -> H+ + ADP + 1-phosphatidyl-1D-myo-inositol 4,5-bisphosphate (1-16:1, 2-16:1) in the cell envelope. PI 4-P 5-kinase (1-16:1, 2-16:1), cell envelope (EC 2.7.1.68), encoded by PAS_chr1-1_0457.
- ATP + 1-phosphatidyl-1D-myo-inositol 4-phosphate (1-18:0, 2-16:1) -> H+ + ADP + 1-phosphatidyl-1D-myo-inositol 4,5-bisphosphate (1-18:0, 2-16:1) in the cell envelope. PI 4-P 5-kinase (1-18:0, 2-16:1), cell envelope (EC 2.7.1.68), encoded by PAS_chr1-1_0457.
- ATP + 1-phosphatidyl-1D-myo-inositol 4-phosphate (1-18:1, 2-16:1) -> H+ + ADP + 1-phosphatidyl-1D-myo-inositol 4,5-bisphosphate (1-18:1, 2-16:1) in the cell envelope. PI 4-P 5-kinase (1-18:1, 2-16:1), cell envelope (EC 2.7.1.68), encoded by PAS_chr1-1_0457.
- ATP + 1-phosphatidyl-1D-myo-inositol 4-phosphate (1-16:0, 2-18:1) -> H+ + ADP + 1-phosphatidyl-1D-myo-inositol 4,5-bisphosphate (1-16:0, 2-18:1) in the cell envelope. PI 4-P 5-kinase (1-16:0, 2-18:1), cell envelope (EC 2.7.1.68), encoded by PAS_chr1-1_0457.
- ATP + 1-phosphatidyl-1D-myo-inositol 4-phosphate (1-16:1, 2-18:1) -> H+ + ADP + 1-phosphatidyl-1D-myo-inositol 4,5-bisphosphate (1-16:1, 2-18:1) in the cell envelope. PI 4-P 5-kinase (1-16:1, 2-18:1), cell envelope (EC 2.7.1.68), encoded by PAS_chr1-1_0457.
- ATP + 1-phosphatidyl-1D-myo-inositol 4-phosphate (1-18:0, 2-18:1) -> H+ + ADP + 1-phosphatidyl-1D-myo-inositol 4,5-bisphosphate (1-18:0, 2-18:1) in the cell envelope. PI 4-P 5-kinase (1-18:0, 2-18:1), cell envelope (EC 2.7.1.68), encoded by PAS_chr1-1_0457.
- ATP + 1-phosphatidyl-1D-myo-inositol 4-phosphate (1-18:1, 2-18:1) -> H+ + ADP + 1-phosphatidyl-1D-myo-inositol 4,5-bisphosphate (1-18:1, 2-18:1) in the cell envelope. PI 4-P 5-kinase (1-18:1, 2-18:1), cell envelope (EC 2.7.1.68), encoded by PAS_chr1-1_0457.
- phosphatidylcholine (1-16:0, 2-16:1) [cell envelope] + H2O [cell envelope] + 1.5891e-06 prot_C4R558 [cytoplasm] -> choline [cell envelope] + H+ [cell envelope] + phosphatidate (1-16:0, 2-16:1) [cell envelope]. PC phospholipase D (1-16:0, 2-16:1), cell envelope (No1), encoded by PAS_chr3_0646.
- H2O [cell envelope] + phosphatidylcholine (1-16:1, 2-16:1) [cell envelope] + 1.5891e-06 prot_C4R558 [cytoplasm] -> choline [cell envelope] + H+ [cell envelope] + phosphatidate (1-16:1, 2-16:1) [cell envelope]. PC phospholipase D (1-16:1, 2-16:1), cell envelope (No1), encoded by PAS_chr3_0646.
- H2O [cell envelope] + phosphatidylcholine (1-18:0, 2-16:1) [cell envelope] + 1.5891e-06 prot_C4R558 [cytoplasm] -> choline [cell envelope] + H+ [cell envelope] + phosphatidate (1-18:0, 2-16:1) [cell envelope]. PC phospholipase D (1-18:0, 2-16:1), cell envelope (No1), encoded by PAS_chr3_0646.
- H2O [cell envelope] + phosphatidylcholine (1-18:1, 2-16:1) [cell envelope] + 1.5891e-06 prot_C4R558 [cytoplasm] -> choline [cell envelope] + H+ [cell envelope] + phosphatidate (1-18:1, 2-16:1) [cell envelope]. PC phospholipase D (1-18:1, 2-16:1), cell envelope (No1), encoded by PAS_chr3_0646.
- H2O [cell envelope] + phosphatidylcholine (1-16:0, 2-18:1) [cell envelope] + 1.5891e-06 prot_C4R558 [cytoplasm] -> choline [cell envelope] + H+ [cell envelope] + phosphatidate (1-16:0, 2-18:1) [cell envelope]. PC phospholipase D (1-16:0, 2-18:1), cell envelope (No1), encoded by PAS_chr3_0646.
- H2O [cell envelope] + phosphatidylcholine (1-16:1, 2-18:1) [cell envelope] + 1.5891e-06 prot_C4R558 [cytoplasm] -> choline [cell envelope] + H+ [cell envelope] + phosphatidate (1-16:1, 2-18:1) [cell envelope]. PC phospholipase D (1-16:1, 2-18:1), cell envelope (No1), encoded by PAS_chr3_0646.
- H2O [cell envelope] + phosphatidylcholine (1-18:0, 2-18:1) [cell envelope] + 1.5891e-06 prot_C4R558 [cytoplasm] -> choline [cell envelope] + H+ [cell envelope] + phosphatidate (1-18:0, 2-18:1) [cell envelope]. PC phospholipase D (1-18:0, 2-18:1), cell envelope (No1), encoded by PAS_chr3_0646.
- H2O [cell envelope] + phosphatidylcholine (1-18:1, 2-18:1) [cell envelope] + 1.5891e-06 prot_C4R558 [cytoplasm] -> choline [cell envelope] + H+ [cell envelope] + phosphatidate (1-18:1, 2-18:1) [cell envelope]. PC phospholipase D (1-18:1, 2-18:1), cell envelope (No1), encoded by PAS_chr3_0646.

Genes: PAS_chr1-1_0457, PAS_chr3_0646